A KEGG organism pathway
Organism: Oxyplasma meridianum (Prokaryotes > Archaea > Thermoplasmatota > Oxyplasma)
Projected from a reference pathway through KEGG orthologs, so not all of it need apply to this organism.
Only part of this genome's gene assignments is listed here.

Reaction sequence 1 (genes listed for only part of it)
Step 1: UMP <=> UDP. ATP + UMP <=> ADP + UDP (R00158, EC 2.7.4.22). Catalysed by uridylate kinase: pyrH (OXIME_000727).
Step 2: UDP <=> UTP. ATP + UDP <=> ADP + UTP (R00156, EC 2.7.4.6). Catalysed by nucleoside-diphosphate kinase: ndk (OXIME_000506).
Step 3: UTP => CTP. Reaction R00571 or R00573.
Step 4: CTP <=> CDP. ATP + CDP <=> ADP + CTP (R00570, EC 2.7.4.6). Catalysed by nucleoside-diphosphate kinase: ndk.

Further reactions
  L-Glutamine => Carbamoyl phosphate. 2 ATP + L-Glutamine + HCO3- + H2O <=> 2 ADP + Orthophosphate + L-Glutamate + Carbamoyl phosphate (R00575, EC 6.3.5.5). Catalysed by carbamoyl-phosphate synthase large subunit: carB (OXIME_000273); carbamoyl-phosphate synthase small subunit: carA (OXIME_000272).
  Carbamoyl phosphate => N-Carbamoyl-L-aspartate. Carbamoyl phosphate + L-Aspartate <=> Orthophosphate + N-Carbamoyl-L-aspartate (R01397, EC 2.1.3.2). Catalysed by aspartate carbamoyltransferase catalytic subunit: pyrB (OXIME_000879); aspartate carbamoyltransferase regulatory subunit: pyrI (OXIME_000880).
  Orotate + 5-Phospho-alpha-D-ribose 1-diphosphate <=> Orotidine 5'-phosphate. Orotidine 5'-phosphate + Diphosphate <=> Orotate + 5-Phospho-alpha-D-ribose 1-diphosphate (R01870, EC 2.4.2.10). Catalysed by orotate phosphoribosyltransferase: pyrE (OXIME_000058).
  Orotidine 5'-phosphate => UMP. Orotidine 5'-phosphate <=> UMP + CO2 (R00965, EC 4.1.1.23). Catalysed by orotidine-5'-phosphate decarboxylase: pyrF (OXIME_000060).
  dUDP <=> dUTP. ATP + dUDP <=> ADP + dUTP (R02331, EC 2.7.4.6). Catalysed by nucleoside-diphosphate kinase: ndk.
  dTMP => dTDP. ATP + dTMP <=> ADP + dTDP (R02094, EC 2.7.4.9). Catalysed by dTMP kinase: tmk (OXIME_001668).
  dTDP <=> dTTP. ATP + dTDP <=> ADP + dTTP (R02093, EC 2.7.4.6). Catalysed by nucleoside-diphosphate kinase: ndk.
  dUMP => dUDP. ATP + dUMP <=> ADP + dUDP (R02098, EC 2.7.4.9). Catalysed by dTMP kinase: tmk.
  dCDP <=> dCTP. ATP + dCDP <=> ADP + dCTP (R02326, EC 2.7.4.6). Catalysed by nucleoside-diphosphate kinase: ndk.
  dCMP => dUMP. dCMP + H2O <=> dUMP + Ammonia (R01663, EC 3.5.4.12). Catalysed by dCMP deaminase: OXIME_000359.
  2'-Deoxy-5-hydroxymethylcytidine-5'-diphosphate => 2'-Deoxy-5-hydroxymethylcytidine-5'-triphosphate. 2'-Deoxy-5-hydroxymethylcytidine-5'-diphosphate + ATP <=> 2'-Deoxy-5-hydroxymethylcytidine-5'-triphosphate + ADP (R00139, EC 2.7.4.6). Catalysed by nucleoside-diphosphate kinase: ndk.
  dCTP => dUTP. dCTP + H2O <=> dUTP + Ammonia (R02325, EC 3.5.4.13). Catalysed by dCTP deaminase: dcd (OXIME_000461).

Name of this pathway: Pyrimidine metabolism - Oxyplasma meridianum
KEGG pathway omr00240
Class: Metabolism > Nucleotide metabolism
